L-ascorbate biosynthesis via UDP-alpha-D-glucuronate pathway in Buteo japonicus

Class: Cofactor biosynthesis. Proteins placed by automatic annotation (unreviewed entries).

Sub-pathway: L-ascorbate from UDP-alpha-D-glucuronate
Step 4 of 4: L-gulonolactone oxidase (EC 1.1.3.8). Genes: ENSBJAG00000000213.1 (A0A8B9YZ19)
  L-gulono-1,4-lactone + O2 = L-ascorbate + H2O2 + H(+) [RHEA:32363]
